One subsystem of AGORA2 Actinomyces polynesiensis DSM 27066, a genome-scale metabolic model of Actinomyces polynesiensis DSM 27066, version 2.01: 3 reactions and 2 genes.

- ATP + D-glycerate => 3-Phospho-D-glycerate + ADP + H+ in the cytosol. ATP:(R)-Glycerate 3-Phosphotransferase Ec:2.7.1.31, encoded by TA90_RS04605.
- Isocitrate + NADP+ <=> oxalatosuccinate(3-) + H+ + NADPH in the cytosol. Isocitrate:NADP+ Oxidoreductase (Decarboxylating) Ec:1.1.1.42, encoded by TA90_RS09350.
- oxalatosuccinate(3-) + H+ => 2-Oxoglutarate + CO2 in the cytosol. Oxalosuccinate:NADP+ Oxidoreductase (Decarboxylating) Ec:1.1.1.42, encoded by TA90_RS09350.

Subsystem: Unassigned